Phosphatidylinositol phosphate metabolism in Drosophila melanogaster
Subsystem of Fruitfly-GEM, a genome-scale metabolic model of Drosophila melanogaster, version 2.1.0. It holds 19 reactions and 13 genes.

reaction | equation | compartment | EC | gene rule | PMID
MAR01399: H8 Mannosyltransferase, Endoplasmic Reticulum | dolichyl-phosphate-D-mannose + gpi heparan sulfate → dolichyl-phosphate + H+ + Mannosyl-3-(Phosphoethanolaminyl-Mannosyl)-Glucosaminyl-Acylphosphatidylinositol (M4A) | endoplasmic reticulum | 2.4.1.- | PIG-Z | 15208306
MAR01400: H8 Mannosyltransferase, Endoplasmic Reticulum | dolichyl-phosphate-D-mannose + gpi heparan sulfate → dolichyl-phosphate + H+ + Mannosyl-3-(Phosphoethanolaminyl-Mannosyl)-Glucosaminyl-Acylphosphatidylinositol (M4A)) | endoplasmic reticulum | 2.4.1.- | PIG-Z | 15208306
MAR01511: M4A Transamidase, Endoplasmic Reticulum | glycophosphatidylinositol-(GPI)-anchored-protein-precursor + Mannosyl-3-(Phosphoethanolaminyl-Mannosyl)-Glucosaminyl-Acylphosphatidylinositol (M4A)) → gpi_sig + Mannosyl-3-(Phosphoethanolaminyl-Mannosyl)-Glucosaminyl-Acylphosphatidylinositol-Protein (M4A) | endoplasmic reticulum | 1.4.3.14 | PIG-S and PIG-U and PIG-K and GAA1 | 10727241, 11483512, 12802054, 15208306, 9356492, 9468317
MAR01513: M4B Phosphoethanolaminyl Transferase, Endoplasmic Reticulum | mem2emgacpail heparan sulfate + PE-LD pool → 1,2-diacylglycerol-LD-PE pool + Mannosyl-3-(Phosphoethanolaminyl-Mannosyl)-Glucosaminyl-Acylphosphatidylinositol (M4A)) | endoplasmic reticulum | - | PIG-F and PIG-G | 15208306, 15632136
MAR02782: Phosphatidylinositol-3,4-Bisphosphate 4-Phosphatase | H2O + phosphatidylinositol-4,5-bisphosphate ⇌ 1-phosphatidyl-1D-myo-inositol-5-phosphate + Pi | nucleus | 3.1.3.66 | - | 11756679, 7556092, 7567999, 9295334, 9356448
MAR02784: Phosphatidylinositol-3,4,5-Trisphosphate 3-Phosphatase | 1-phosphatidyl-1D-myo-inositol-5-phosphate + H2O → PI pool + Pi | nucleus | 3.1.3.67 | - | 7556092, 9367831
MAR03313: Phosphatidylinositol 3-Kinase | 1-phosphatidyl-1D-myo-inositol-5-phosphate + ATP → ADP + H+ + phosphatidylinositol-3,5-bisphosphate | nucleus | 2.7.1.137 | Pi3K68D | 10358929, 11493657, 9043658, 9211928
MAR03300: 1-Phosphatidylinositol 4-Kinase | 1-phosphatidyl-1D-myo-inositol-5-phosphate + ATP → ADP + H+ + phosphatidylinositol-4,5-bisphosphate | Golgi apparatus | 2.7.1.67 | fwd or Pi4KIIIα | 10358929, 11493657, 7961848, 9211928
MAR03308: Phosphatidylinositol 3-Kinase | 1-phosphatidyl-1D-myo-inositol-5-phosphate + ATP → ADP + H+ + phosphatidylinositol-4,5-bisphosphate | endoplasmic reticulum | 2.7.1.137 | fwd or Pi4KIIIα | 10358929, 11493657, 9043658, 9211928
MAR03318: 1-Phosphatidylinositol-4-Phosphate 5-Kinase | 1-phosphatidyl-1D-myo-inositol-3-phosphate + ATP → ADP + H+ + phosphatidylinositol-3,5-bisphosphate | Golgi apparatus | 2.7.1.68 | sktl | 10231032, 10358929, 11493657, 9211928
MAR02997: 1-Phosphatidylinositol-4-Phosphate 5-Kinase | ATP + phosphatidylinositol-3,5-bisphosphate → ADP + H+ + phosphatidylinositol-3,4,5-trisphosphate | Golgi apparatus | 2.7.1.68 | sktl | 10231032, 10358929, 11493657, 9211928
MAR03324: 1-Phosphatidylinositol-4-Phosphate 5-Kinase | 1-phosphatidyl-1D-myo-inositol-3-phosphate + ATP → ADP + H+ + phosphatidylinositol-3,5-bisphosphate | nucleus | 2.7.1.68 | - | 10231032, 10358929, 11493657, 9211928
MAR03325: 1-Phosphatidylinositol-4-Phosphate 5-Kinase | 1-phosphatidyl-1D-myo-inositol-3-phosphate + ATP → ADP + H+ + phosphatidylinositol-3,5-bisphosphate | endoplasmic reticulum | 2.7.1.68 | PIP4K | 10231032, 10358929, 11493657, 9211928
MAR03004: 1-Phosphatidylinositol-4-Phosphate 5-Kinase | ATP + phosphatidylinositol-3,5-bisphosphate → ADP + H+ + phosphatidylinositol-3,4,5-trisphosphate | endoplasmic reticulum | 2.7.1.68 | PIP4K | 10231032, 10358929, 11493657, 9211928
MAR03779: Phospholipase D | H2O + PI pool → H+ + inositol + phosphatidate-LD-PI pool | cytosol | 3.1.4.4 | Pld | 3135804
MAR03781: Phospholipase D | H2O + PI pool → H+ + inositol + phosphatidate-LD-PI pool | Golgi apparatus | 3.1.4.4 | Pld | 3135804
MAR03786: Phospholipase D | H2O + PI pool → H+ + inositol + phosphatidate-LD-PI pool | endoplasmic reticulum | 3.1.4.4 | Pld | 3135804
MAR02781: Phosphatidylinositol-3,4-Bisphosphate 4-Phosphatase | H2O + phosphatidylinositol-4,5-bisphosphate ⇌ 1-phosphatidyl-1D-myo-inositol-5-phosphate + Pi | mitochondria | 3.1.3.66 | - | 11756679, 7556092, 7567999, 9295334, 9356448
MAR03303: 1-Phosphatidylinositol 4-Kinase | 1-phosphatidyl-1D-myo-inositol-5-phosphate + ATP → ADP + H+ + phosphatidylinositol-4,5-bisphosphate | mitochondria | 2.7.1.67 | fwd or Pi4KIIIα | 10358929, 11493657, 7961848, 9211928

Genes: PIG-Z, PIG-S, PIG-U, PIG-K, GAA1, PIG-F, PIG-G, sktl, PIP4K, fwd, Pi4KIIIα, Pi3K68D, Pld